A KEGG organism pathway
Organism: Brevibacterium koreense (Prokaryotes > Bacteria > Actinomycetota > Brevibacterium)
The steps and any description are KEGG's general ones. This genome's genes are matched to them by orthology.

## Reactions
- Formamide => Ammonia. Formamide + H2O <=> Formate + Ammonia (R00524, EC 3.5.1.49). Catalysed by formamidase: fmdA (AAFP32_01330).
- alpha-Aminopropiononitrile => Alanine. alpha-Aminopropiononitrile + 2 H2O <=> Alanine + Ammonia (R03542, EC 3.5.5.1). Catalysed by nitrilase: AAFP32_00740.
- gamma-Amino-gamma-cyanobutanoate => Glutamate. gamma-Amino-gamma-cyanobutanoate + 2 H2O <=> Glutamate + Ammonia (R01887, EC 3.5.5.1). Catalysed by nitrilase: AAFP32_00740.
- L-Asparagine => L-Aspartate. L-Asparagine + H2O <=> L-Aspartate + Ammonia (R00485, EC 3.5.1.1). Catalysed by L-asparaginase: AAFP32_14805.
- 3-Cyano-L-alanine => gamma-Glutamyl-beta-cyanoalanine. 3-Cyano-L-alanine + L-Glutamate <=> gamma-Glutamyl-beta-cyanoalanine + H2O (R03970, EC 2.3.2.2). Catalysed by gamma-glutamyltranspeptidase / glutathione hydrolase: AAFP32_00520.
- 3-Aminopropiononitrile => gamma-Glutamyl-beta-aminopropiononitrile. 3-Aminopropiononitrile + L-Glutamate <=> gamma-Glutamyl-beta-aminopropiononitrile + H2O (R03971, EC 2.3.2.2). Catalysed by gamma-glutamyltranspeptidase / glutathione hydrolase: AAFP32_00520.
- Dhurrin => (S)-4-Hydroxymandelonitrile. Dhurrin + H2O <=> (S)-4-Hydroxymandelonitrile + beta-D-Glucose (R10035, EC 3.2.1.21). Catalysed by beta-glucosidase: AAFP32_07580.
- Glycine <=> L-Serine. 5,10-Methylenetetrahydrofolate + Glycine + H2O <=> Tetrahydrofolate + L-Serine (R00945, EC 2.1.2.1). Catalysed by glycine hydroxymethyltransferase: glyA (AAFP32_00250), glyA (AAFP32_04975), AAFP32_14860.
- Prunasin => Mandelonitrile. Prunasin + H2O <=> Mandelonitrile + D-Glucose (R02558, EC 3.2.1.21). Catalysed by beta-glucosidase: AAFP32_07580.
- Amygdalin => Prunasin. Prunasin + D-Glucose <=> Amygdalin + H2O (R02985, EC 3.2.1.21). Catalysed by beta-glucosidase: AAFP32_07580.
- Lotaustralin => (2R)-2-Hydroxy-2-methylbutanenitrile. Lotaustralin + H2O <=> (2R)-2-Hydroxy-2-methylbutanenitrile + beta-D-Glucose (R10039, EC 3.2.1.21). Catalysed by beta-glucosidase: AAFP32_07580.
- Linamarin => Acetone cyanohydrin. Linamarin + H2O <=> Acetone cyanohydrin + beta-D-Glucose (R10040, EC 3.2.1.21). Catalysed by beta-glucosidase: AAFP32_07580.

This pathway is Cyanoamino acid metabolism - Brevibacterium koreense.
KEGG pathway bkr00460
Class: Metabolism > Metabolism of other amino acids
